Organism: Kalanchoe laxiflora
Source: PlantRegMap
Method: promoter scan with the factor's binding motif, no further support

Genes with the motif in their promoter (161):
Kaladp0037s0319, Kaladp0091s0107, Kaladp0016s0168, Kaladp0011s1003, Kaladp0060s0346, Kaladp0033s0026, Kaladp0039s0229, Kaladp1117s0002, Kaladp0055s0448, Kaladp0011s0100, Kaladp0055s0134, Kaladp0032s0357, Kaladp0019s0073, Kaladp0034s0184, Kaladp0068s0267, Kaladp0037s0012, Kaladp0055s0557, Kaladp0043s0205, Kaladp0083s0085, Kaladp0071s0222, Kaladp0069s0060, Kaladp0040s0101, Kaladp0067s0068, Kaladp0032s0109, Kaladp0062s0204,
Kaladp0067s0073, Kaladp0008s0544, Kaladp0064s0157, Kaladp0040s0529, Kaladp0101s0168, Kaladp0055s0135, Kaladp0046s0137, Kaladp0043s0069, Kaladp0011s0507, Kaladp0011s0787, Kaladp1295s0005, Kaladp0040s0745, Kaladp0024s0236, Kaladp0032s0354, Kaladp0055s0351, Kaladp0081s0045, Kaladp0036s0321, Kaladp0024s0972, Kaladp0059s0210, Kaladp0099s0071, Kaladp0040s0509, Kaladp0019s0065, Kaladp0024s0557, Kaladp0060s0345, Kaladp0040s0724,
Kaladp0053s0203, Kaladp0266s0028, Kaladp0041s0051, Kaladp0433s0007, Kaladp0024s0323, Kaladp0042s0327, Kaladp0008s0545, Kaladp0080s0091, Kaladp0040s0725, Kaladp0073s0144, Kaladp0058s0510, Kaladp0019s0150, Kaladp0011s1367, Kaladp0071s0249, Kaladp0122s0001, Kaladp0059s0041, Kaladp0042s0114, Kaladp0088s0110, Kaladp0088s0035, Kaladp0515s0082, Kaladp0011s0610, Kaladp0048s0917, Kaladp0047s0230, Kaladp0101s0153, Kaladp0039s0421,
Kaladp0748s0017, Kaladp0058s0032, Kaladp0039s0628, Kaladp0059s0191, Kaladp0515s0217, Kaladp0064s0102, Kaladp0029s0132, Kaladp0058s0614, Kaladp0060s0017, Kaladp0733s0002, Kaladp0037s0272, Kaladp0029s0077, Kaladp0039s0463, Kaladp0033s0075, Kaladp0053s0471, Kaladp0027s0021, Kaladp0055s0290, Kaladp0091s0072, Kaladp0056s0047, Kaladp0042s0148, Kaladp0808s0064, Kaladp0023s0032, Kaladp0579s0003, Kaladp0022s0087, Kaladp0091s0073,
Kaladp0008s0823, Kaladp0098s0208, Kaladp0102s0066, Kaladp0008s0758, Kaladp0045s0140, Kaladp0058s0134, Kaladp0087s0031, Kaladp0033s0304, Kaladp0040s0332, Kaladp0055s0241, Kaladp0493s0006, Kaladp0011s0183, Kaladp0081s0184, Kaladp0060s0293, Kaladp0091s0118, Kaladp1214s0001, Kaladp0053s0232, Kaladp0024s0525, Kaladp0023s0108, Kaladp0024s0584, Kaladp0666s0026, Kaladp0062s0180, Kaladp0062s0151, Kaladp0868s0025, Kaladp0093s0014,
Kaladp0050s0148, Kaladp0008s0257, Kaladp0060s0274, Kaladp0011s1029, Kaladp0092s0131, Kaladp0058s0033, Kaladp0024s0108, Kaladp0039s0262, Kaladp0024s0239, Kaladp0042s0260, Kaladp0058s0133, Kaladp0003s0019, Kaladp0067s0285, Kaladp0023s0077, Kaladp0046s0328, Kaladp0071s0248, Kaladp0607s0017, Kaladp0358s0001, Kaladp0055s0420, Kaladp0075s0060, Kaladp0630s0063, Kaladp0012s0044, Kaladp0042s0261, Kaladp0010s0024, Kaladp0082s0101,
Kaladp0075s0041, Kaladp0098s0047, Kaladp1038s0002, Kaladp0671s0008, Kaladp0031s0117, Kaladp0013s0019, Kaladp0101s0106, Kaladp0034s0090, Kaladp0092s0061, Kaladp0574s0002, Kaladp0068s0134

Regulon: Kaladp0051s0099 targets
